Ribosome - Haploplasma axanthum
KEGG pathway aaxa03010
Organism: Haploplasma axanthum (Prokaryotes > Bacteria > Mycoplasmatota > Haploplasma)
Projected from a reference pathway through KEGG orthologs, so not all of it need apply to this organism.
Class: Genetic Information Processing > Translation

## Genes
* rpsA (NCTC10138_01074): 30S ribosomal protein S1 [K02945]
* rpsB (NCTC10138_00613): 30S ribosomal protein S2 [K02967]
* rpsC (NCTC10138_00452): 30S ribosomal protein S3 [K02982]
* rpsD (NCTC10138_01626): 30S ribosomal protein S4 [K02986]
* rpsE (NCTC10138_00463): 30S ribosomal protein S5 [K02988]
* rpsF (NCTC10138_00575): 30S ribosomal protein S6 [K02990]
* rpS7 (NCTC10138_00566): 30S ribosomal protein S7 [K02992]
* rpsH (NCTC10138_00460): 30S ribosomal protein S8 [K02994]
* MCYN0095 (NCTC10138_00537): 30S ribosomal protein S9 [K02996]
* rpsJ (NCTC10138_00445): 30S ribosomal protein S10 [K02946]
* rpsK (NCTC10138_00472): 30S ribosomal protein S11 [K02948]
* rpsL (NCTC10138_00565): 30S ribosomal protein S12 [K02950]
* rpsM (NCTC10138_00471): 30S ribosomal protein S13 [K02952]
* MCYN0189 (NCTC10138_00459): 30S ribosomal protein S14 type Z [K02954]
* rpsO (NCTC10138_01170): 30S ribosomal protein S15 [K02956]
* rpsP (NCTC10138_01599): ribosomal protein S16 [K02959]
* rpsQ (NCTC10138_00455): 30S ribosomal protein S17 [K02961]
* rpsR (NCTC10138_00577): 30S ribosomal protein S18 [K02963]
* rpsS (NCTC10138_00450): 30S ribosomal protein S19 [K02965]
* rpsT (NCTC10138_01058): 30S ribosomal protein S20 [K02968]
* rpsU (NCTC10138_01397): 30S ribosomal protein S21 [K02970]
* rplB (NCTC10138_00449): 50S ribosomal protein L2 [K02886]
* rplC (NCTC10138_00446): 50S ribosomal protein L3 [K02906]
* rplD (NCTC10138_00447): 50S ribosomal protein L4 [K02926]
* rplE (NCTC10138_00458): 50S ribosomal protein L5 [K02931]
* rplF (NCTC10138_00461): 50S ribosomal protein L6 [K02933]
* rplL (NCTC10138_00555): 50S ribosomal protein L7/L12 [K02935]
* rplJ (NCTC10138_00554): 50S ribosomal protein L10 [K02864]
* rplK (NCTC10138_00552): 50S ribosomal protein L11 [K02867]
* rplM (NCTC10138_00536): 50S ribosomal protein L13 [K02871]
* rplN (NCTC10138_00456): 50S ribosomal protein L14 [K02874]
* rplO (NCTC10138_00465): 50S ribosomal protein L15 [K02876]
* rplP (NCTC10138_00453): 50S ribosomal protein L16 [K02878]
* rplQ (NCTC10138_00474): 50S ribosomal protein L17 [K02879]
* rplR (NCTC10138_00462): 50S ribosomal protein L18 [K02881]
* rplS (NCTC10138_01595): 50S ribosomal protein L19 [K02884]
* rplT (NCTC10138_01263): 50S ribosomal protein L20 [K02887]
* rplU (NCTC10138_01131): 50S ribosomal protein L21 [K02888]
* rplV (NCTC10138_00451): 50S ribosomal protein L22 [K02890]
* rplW (NCTC10138_00448): 50S ribosomal protein L23 [K02892]
* rplX (NCTC10138_00457): 50S ribosomal protein L24 [K02895]
* rpmA (NCTC10138_01133): 50S ribosomal protein L27 [K02899]
* rpmB (NCTC10138_01562): 50S ribosomal protein L28 [K02902]
* rpmC (NCTC10138_00454): 50S ribosomal protein L29 [K02904]
* rpmD (NCTC10138_00464): 50S ribosomal protein L30 [K02907]
* rpmE_1 (NCTC10138_00089): 50S ribosomal protein L31 [K02909]
* rpmE_2 (NCTC10138_01696): 50S ribosomal protein L31 [K02909]
* rpmF (NCTC10138_01282): 50S ribosomal protein L32 [K02911]
* rpmG (NCTC10138_00545): 50S ribosomal protein L33 [K02913]
* rpmGA (NCTC10138_01108): 50S ribosomal protein L33 type 2 [K02913]
* rpmH (NCTC10138_00296): 50S ribosomal protein L34 [K02914]
* rpmI (NCTC10138_01264): 50S ribosomal protein L35 [K02916]
* rpmJ (NCTC10138_00470): 50S ribosomal protein l36 [K02919]
* NCTC10138_00077: 16S ribosomal RNA [K01977]
* NCTC10138_00621: 16S ribosomal RNA [K01977]
* NCTC10138_00075: 23S ribosomal RNA [K01980]
* NCTC10138_00622: 23S ribosomal RNA [K01980]
* NCTC10138_00623: 5S ribosomal RNA [K01985]
* NCTC10138_00074: 5S ribosomal RNA [K01985]
